Organism: Paraburkholderia steynii. Proteins placed by automatic annotation (unreviewed entries).

Other members. Genes: BZM27_31350 (A0A4R0XDC8), BZM27_10565 (A0A4R0XMJ6), SAMN04487926_10118 (A0A7Z7B286), SAMN04487926_12362 (A0A7Z7FK13)

Pathway: 4-hydroxyphenylacetate degradation (aromatic compound metabolism) in Paraburkholderia steynii.
